DUMP biosynthesis in Actinobacillus porcitonsillarum

Class: Pyrimidine metabolism. Proteins placed by automatic annotation (unreviewed entries).

Sub-pathway: dUMP from dCTP (dUTP route)
Step 1 of 2: dCTP deaminase (EC 3.5.4.13). Genes: dcd (DDU33_08900, A0A2U8FKN5)
  dCTP + H2O + H(+) = dUTP + NH4(+) [RHEA:22680]
Step 2 of 2: dUTP diphosphatase (EC 3.6.1.23). Genes: dut (DDU33_01250, A0A2U8FGV0)
  dUTP + H2O = dUMP + diphosphate + H(+) [RHEA:10248]
